Keratan sulfate biosynthesis

Organism: Bos taurus
Source: Reactome R-BTA-2022854; GO: keratan sulfate proteoglycan biosynthetic process (GO:0018146)

Inferred computationally, by protein orthology, from the curated human pathway; names of forms and residue numbers follow that pathway's proteins.

Parent pathway: Keratan sulfate/keratin metabolism

Evidence (PubMed): 20213925, 11030741, 12512857

Steps in order:

Reaction 1: B4GALTs transfer Gal to the N-glycan precursor
N-glycan-protein + UDP-Gal => UDP + H+ + Gal-glycan-protein
Compartment: Golgi lumen
Enzyme or catalyst: B4GALT1-6 homodimers [Golgi membrane], beta-N-acetylglucosaminylglycopeptide beta-1,4-galactosyltransferase activity (EC 2.4.1.38)
Where:
  N-glycan-protein = any of N-glycan ACAN, N-glycan FMOD, N-glycan KERA, N-glycan LUM, N-glycan OGN, N-glycan OMD, N-glycan PRELP
  N-glycan ACAN: with N4-(N-acetylamino)glucosyl-L-asparagine
  N-glycan FMOD: with N4-(N-acetylamino)glucosyl-L-asparagine
  N-glycan KERA: with N4-(N-acetylamino)glucosyl-L-asparagine
  N-glycan LUM: with N4-(N-acetylamino)glucosyl-L-asparagine
  N-glycan OGN: with N4-(N-acetylamino)glucosyl-L-asparagine
  N-glycan OMD: with N4-(N-acetylamino)glucosyl-L-asparagine
  N-glycan PRELP: with N4-(N-acetylamino)glucosyl-L-asparagine
  UDP-Gal = UDP-alpha-D-galactose(2-)
  Gal-glycan-protein = any of Gal-glycan ACAN, Gal-glycan FMOD, Gal-glycan KERA, Gal-glycan LUM, Gal-glycan OGN, Gal-glycan OMD, Gal-glycan PRELP
  Gal-glycan ACAN: with N4-(N-acetylamino)glucosyl-L-asparagine
  Gal-glycan FMOD: with N4-(N-acetylamino)glucosyl-L-asparagine
  Gal-glycan KERA: with N4-(N-acetylamino)glucosyl-L-asparagine
  Gal-glycan LUM: with N4-(N-acetylamino)glucosyl-L-asparagine
  Gal-glycan OGN: with N4-(N-acetylamino)glucosyl-L-asparagine
  Gal-glycan OMD: with N4-(N-acetylamino)glucosyl-L-asparagine
  Gal-glycan PRELP: with N4-(N-acetylamino)glucosyl-L-asparagine
  B4GALT1-6 homodimers = any of B4GALT1 homodimer, B4GALT2 homodimer, B4GALT3 homodimer, B4GALT4 homodimer, B4GALT5:Mn2+, B4GALT6:Mn2+
  B4GALT1 homodimer = complex of 2 B4GALT1:Mn2+
  B4GALT1:Mn2+ = complex of B4GALT1, Mn2+
  B4GALT2 homodimer = complex of 2 B4GALT2
  B4GALT3 homodimer = complex of 2 A0A3Q1LIN1
  B4GALT4 homodimer = complex of 2 B4GALT4
  B4GALT5:Mn2+ = complex of Mn2+, B4GALT5
  B4GALT6:Mn2+ = complex of B4GALT6, Mn2+
Evidence (PubMed): 11588157, 38034954, 9597550, 17021253, 1714903, 11901181
Follows, from another pathway: SLC35A2 exchanges UDP-Gal, UDP-GalNAc for UMP (in Transport of nucleotide sugars)
Followed by: step 3

Reaction 2: SLC35D2 exchanges UDP-GlcNAc for UMP
UMP [Golgi lumen] + UDP-GlcNAc [cytosol] => UDP-GlcNAc [Golgi lumen] + UMP [cytosol]
Enzyme or catalyst: SLC35D2 [Golgi membrane], nucleotide-sugar transmembrane transporter activity
Where:
  UMP = uridine 5'-monophosphate(2-)
  UDP-GlcNAc = UDP-N-acetyl-alpha-D-glucosamine(2-)
Evidence (PubMed): 15082721, 15607426
Followed by: step 3
Leads on, in another pathway, to: EXT1:EXT2 transfers GlcNAc to the heparan chain (in HS-GAG biosynthesis); EXTL3 dimer transfers GlcNAc to the GAG linker (in HS-GAG biosynthesis)

Reaction 3: B3GNT1,2,3,4,7 add GlcNAc to form Keratan-PG
UDP-GlcNAc + Gal-glycan-protein => UDP + H+ + Keratan(1)-PG
Compartment: Golgi lumen
Enzyme or catalyst: B3GNT1,2,3,4,7 [Golgi membrane], N-acetyllactosaminide beta-1,3-N-acetylglucosaminyltransferase activity (EC 2.4.1.149)
Where:
  Keratan(1)-PG = any of Keratan(1)-ACAN, Keratan(1)-FMOD, Keratan(1)-KERA, Keratan(1)-LUM, Keratan(1)-OGN, Keratan(1)-OMD, Keratan(1)-PRELP
  Keratan(1)-ACAN: with N4-(N-acetylamino)glucosyl-L-asparagine
  Keratan(1)-FMOD: with N4-(N-acetylamino)glucosyl-L-asparagine
  Keratan(1)-KERA: with N4-(N-acetylamino)glucosyl-L-asparagine
  Keratan(1)-LUM: with N4-(N-acetylamino)glucosyl-L-asparagine
  Keratan(1)-OGN: with N4-(N-acetylamino)glucosyl-L-asparagine
  Keratan(1)-OMD: with N4-(N-acetylamino)glucosyl-L-asparagine
  Keratan(1)-PRELP: with N4-(N-acetylamino)glucosyl-L-asparagine
  B3GNT1,2,3,4,7 = any of B4GAT1, B3GNT2, B3GNT3, B3GNT4, B3GNT7
Evidence (PubMed): 15486459, 15620693, 15560372, 11042166, 9417100, 11821425, 11283017
Follows, from another pathway: SLC35A3 exchanges UDP-GlcNAc for UMP (in Transport of nucleotide sugars); SLC35B4 mediates the transport of UDP-N-acetylglucosamine into the Golgi lumen (in Transport of nucleotide sugars)
Followed by: step 4

Reaction 4: B4GALTs transfer Gal to the keratan chain
Keratan(1)-PG + UDP-Gal => UDP + H+ + Keratan(2)-PG
Compartment: Golgi lumen
Enzyme or catalyst: B4GALT1-6 homodimers [Golgi membrane], beta-N-acetylglucosaminylglycopeptide beta-1,4-galactosyltransferase activity (EC 2.4.1.38)
Where:
  Keratan(2)-PG = any of Keratan(2)-ACAN, Keratan(2)-FMOD, Keratan(2)-KERA, Keratan(2)-LUM, Keratan(2)-OGN, Keratan(2)-OMD, Keratan(2)-PRELP
  Keratan(2)-ACAN: with N4-(N-acetylamino)glucosyl-L-asparagine
  Keratan(2)-FMOD: with N4-(N-acetylamino)glucosyl-L-asparagine
  Keratan(2)-KERA: with N4-(N-acetylamino)glucosyl-L-asparagine
  Keratan(2)-LUM: with N4-(N-acetylamino)glucosyl-L-asparagine
  Keratan(2)-OGN: with N4-(N-acetylamino)glucosyl-L-asparagine
  Keratan(2)-OMD: with N4-(N-acetylamino)glucosyl-L-asparagine
  Keratan(2)-PRELP: with N4-(N-acetylamino)glucosyl-L-asparagine
Evidence (PubMed): 11588157, 9597550, 17021253, 1714903, 11901181
Follows, from another pathway: SLC35A2 exchanges UDP-Gal, UDP-GalNAc for UMP (in Transport of nucleotide sugars)
Followed by: step 5

Reaction 5: B4GALTs transfer Gal to a branch of keratan
Keratan(2)-PG + UDP-Gal => UDP + Keratan(3)-PG + H+
Compartment: Golgi lumen
Enzyme or catalyst: B4GALT1-6 homodimers [Golgi membrane], beta-N-acetylglucosaminylglycopeptide beta-1,4-galactosyltransferase activity (EC 2.4.1.38)
Where:
  Keratan(3)-PG = any of Keratan(3)-ACAN, Keratan(3)-FMOD, Keratan(3)-KERA, Keratan(3)-LUM, Keratan(3)-OGN, Keratan(3)-OMD, Keratan(3)-PRELP
  Keratan(3)-ACAN: with N4-(N-acetylamino)glucosyl-L-asparagine
  Keratan(3)-FMOD: with N4-(N-acetylamino)glucosyl-L-asparagine
  Keratan(3)-KERA: with N4-(N-acetylamino)glucosyl-L-asparagine
  Keratan(3)-LUM: with N4-(N-acetylamino)glucosyl-L-asparagine
  Keratan(3)-OGN: with N4-(N-acetylamino)glucosyl-L-asparagine
  Keratan(3)-OMD: with N4-(N-acetylamino)glucosyl-L-asparagine
  Keratan(3)-PRELP: with N4-(N-acetylamino)glucosyl-L-asparagine
Evidence (PubMed): 11588157, 9597550, 17021253, 1714903, 11901181
Follows, from another pathway: SLC35A2 exchanges UDP-Gal, UDP-GalNAc for UMP (in Transport of nucleotide sugars)
Followed by: step 6

Reaction 6: ST3GAL1-4,6 optionally cap keratan chain
Keratan(3)-PG + CMP-Neu5Ac => H+ + Keratan(4)-PG + CMP
Compartment: Golgi lumen
Enzyme or catalyst: ST3GAL1-4,6 [Golgi membrane], beta-galactoside (CMP) alpha-2,3-sialyltransferase activity (EC 2.4.3.4)
Where:
  CMP-Neu5Ac = CMP-N-acetyl-beta-neuraminate(2-)
  Keratan(4)-PG = any of Keratan(4)-ACAN, Keratan(4)-FMOD, Keratan(4)-KERA, Keratan(4)-LUM, Keratan(4)-OGN, Keratan(4)-OMD, Keratan(4)-PRELP
  Keratan(4)-ACAN: with N4-(N-acetylamino)glucosyl-L-asparagine
  Keratan(4)-FMOD: with N4-(N-acetylamino)glucosyl-L-asparagine
  Keratan(4)-KERA: with N4-(N-acetylamino)glucosyl-L-asparagine
  Keratan(4)-LUM: with N4-(N-acetylamino)glucosyl-L-asparagine
  Keratan(4)-OGN: with N4-(N-acetylamino)glucosyl-L-asparagine
  Keratan(4)-OMD: with N4-(N-acetylamino)glucosyl-L-asparagine
  Keratan(4)-PRELP: with N4-(N-acetylamino)glucosyl-L-asparagine
  CMP = cytidine 5'-monophosphate(2-)
  ST3GAL1-4,6 = any of ST3GAL1, ST3GAL2, ST3GAL3, ST3GAL4, ST3GAL6
Evidence (PubMed): 10504389, 8611500, 8333853, 10206952, 8920913
Followed by: step 7

Reaction 7: Sulfation of GlcNAc residues on Keratan-PG forms KSPG
Keratan(4)-PG + PAPS => H+ + PAP + KSPG(1)
Compartment: Golgi lumen
Enzyme or catalyst: CHST2,3,5,6 [Golgi membrane], N-acetylglucosamine 6-O-sulfotransferase activity (EC 2.8.2)
Where:
  PAPS = 3'-phosphonato-5'-adenylyl sulfate(4-)
  PAP = adenosine 3',5'-bismonophosphate(4-)
  KSPG(1) = any of KS(1)-ACAN, KS(1)-FMOD, KS(1)-KERA, KS(1)-LUM, KS(1)-OGN, KS(1)-OMD, KS(1)-PRELP
  KS(1)-ACAN: with N4-(N-acetylamino)glucosyl-L-asparagine
  KS(1)-FMOD: with N4-(N-acetylamino)glucosyl-L-asparagine
  KS(1)-KERA: with N4-(N-acetylamino)glucosyl-L-asparagine
  KS(1)-LUM: with N4-(N-acetylamino)glucosyl-L-asparagine
  KS(1)-OGN: with N4-(N-acetylamino)glucosyl-L-asparagine
  KS(1)-OMD: with N4-(N-acetylamino)glucosyl-L-asparagine
  KS(1)-PRELP: with N4-(N-acetylamino)glucosyl-L-asparagine
  CHST2,3,5,6 = any of CHST2, CHST3, E1BK55(1-411), E1BK55(1-395)
Evidence (PubMed): 10491328, 12218059, 11042394
Follows, from another pathway: SLC35B2,3 exchange cytosolic PAPS with Golgi PAP (in Transport and metabolism of PAPS)
Followed by: step 8

Reaction 8: CHST1 transfers sulfate to Gal on keratan chain
PAPS + KSPG(1) => PAP + KSPG(2)
Compartment: Golgi lumen
Enzyme or catalyst: CHST1 [Golgi membrane], keratan sulfotransferase activity (EC 2.8.2.21)
Where:
  KSPG(2) = any of KS(2)-ACAN, KS(2)-FMOD, KS(2)-KERA, KS(2)-LUM, KS(2)-OGN, KS(2)-OMD, KS(2)-PRELP
  KS(2)-ACAN: with N4-(N-acetylamino)glucosyl-L-asparagine
  KS(2)-FMOD: with N4-(N-acetylamino)glucosyl-L-asparagine
  KS(2)-KERA: with N4-(N-acetylamino)glucosyl-L-asparagine
  KS(2)-LUM: with N4-(N-acetylamino)glucosyl-L-asparagine
  KS(2)-OGN: with N4-(N-acetylamino)glucosyl-L-asparagine
  KS(2)-OMD: with N4-(N-acetylamino)glucosyl-L-asparagine
  KS(2)-PRELP: with N4-(N-acetylamino)glucosyl-L-asparagine
Evidence (PubMed): 9405439
Follows, from another pathway: SLC35B2,3 exchange cytosolic PAPS with Golgi PAP (in Transport and metabolism of PAPS)
Followed by: step 9

Reaction 9: KSPG is secreted from the cell
KSPG(2) [Golgi lumen] => KSPG(2) [extracellular region]
Evidence (PubMed): 11030741
Leads on, in another pathway, to: Extracellular KSPG translocates to the lysosome for degradation (in Keratan sulfate degradation)

Members (28): A0A3Q1LIN1, ACAN, B3GNT2, B3GNT3, B3GNT4, B3GNT7, B4GALT1, B4GALT2, B4GALT4, B4GALT5, B4GALT6, B4GAT1, CHST1, CHST2, CHST3, E1BK55, FMOD, KERA, LUM, OGN, OMD, PRELP, SLC35D2, ST3GAL1, ST3GAL2, ST3GAL3, ST3GAL4, ST3GAL6